Bacterial secretion system - Vescimonas coprocola
KEGG pathway vcop03070
Organism: Vescimonas coprocola (Prokaryotes > Bacteria > Clostridia > Vescimonas)
Genes are placed on KEGG's reference pathway by orthology. The organism may not use every step.
Class: Environmental Information Processing > Membrane transport

Gram-negative bacteria secrete a wide range of proteins whose functions include biogenesis of organelles, such as pilli and flagella, nutrient acquisition, virulence, and efflux of drugs and other toxins. Six distinct secretion systems have been shown to mediate protein export through the inner and outer membranes of Gram-negative bacteria. These pathways are highly conserved throughout the Gram-negative bacterial species. In Gram-positive bacteria, secreted proteins are commonly translocated across the single membrane by the Sec pathway or the two-arginine (Tat) pathway.

Genes:
MM50RIKEN_18160: hypothetical protein [K02456]
MM50RIKEN_03100: hypothetical protein [K03073]
MM50RIKEN_18350: hypothetical protein [K03075]
secY (MM50RIKEN_18470): protein translocase subunit SecY [K03076]
MM50RIKEN_08970: hypothetical protein [K03210]
MM50RIKEN_22140: hypothetical protein [K03217]
secA (MM50RIKEN_18310): protein translocase subunit SecA [K03070; EC 7.4.2.8]
MM50RIKEN_06720: hypothetical protein [K03110]
MM50RIKEN_07590: signal recognition particle protein [K03106; EC 3.6.5.4]
MM50RIKEN_20270: conjugal transfer protein TraG [K03205; EC 7.4.2.8]
MM50RIKEN_04230: conjugal transfer protein TraG [K03205; EC 7.4.2.8]
MM50RIKEN_15010: conjugal transfer protein TraG [K03205; EC 7.4.2.8]
MM50RIKEN_15210: conjugal transfer protein TraG [K03205; EC 7.4.2.8]
MM50RIKEN_13880: conjugal transfer protein TraG [K03205; EC 7.4.2.8]
